Polyamine metabolism > polyamine degradation > copper-containing amine oxidase (CuAO)
Calamus simplicifolius, MapMan bin assignment (PLAZA 5.0)

Identifier: 8.5.1
Parent bin: Polyamine metabolism > polyamine degradation

Genes assigned to this bin (4):
CALSI_Maker00021249, CALSI_Maker00012167, CALSI_Maker00020606, CALSI_Maker00020602
